DUMP biosynthesis in Halteria grandinella

Class: Pyrimidine metabolism. Proteins placed by automatic annotation (unreviewed entries).

Sub-pathway: dUMP from dCTP (dUTP route)
Step 2 of 2: dUTP diphosphatase (EC 3.6.1.23). Genes: FGO68_gene8548 (A0A8J8NDZ7), FGO68_gene2319 (A0A8J8SUB6)
  dUTP + H2O = dUMP + diphosphate + H(+) [RHEA:10248]
